# C5-Branched dibasic acid metabolism - Escherichia marmotae
KEGG pathway ema00660
Organism: Escherichia marmotae (Prokaryotes > Bacteria > Enterobacteria > Escherichia)
The steps and any description are KEGG's general ones. This genome's genes are matched to them by orthology.
Class: Metabolism > Carbohydrate metabolism

Isoleucine biosynthesis, pyruvate => 2-oxobutanoate (module M00535, partly present)
(1) Pyruvate => (R)-2-Methylmalate. Reaction R07399. No gene is listed for this step.
(2) (R)-2-Methylmalate <=> 2-Methylmaleate. (R)-2-Methylmalate <=> 2-Methylmaleate + H2O (R03896, EC 4.2.1.35). Catalysed by 3-isopropylmalate/(R)-2-methylmalate dehydratase large subunit: leuC (C1192_12605); 3-isopropylmalate/(R)-2-methylmalate dehydratase small subunit: leuD (C1192_12610).
(3) 2-Methylmaleate <=> D-erythro-3-Methylmalate. 2-Methylmaleate + H2O <=> D-erythro-3-Methylmalate (R03898, EC 4.2.1.35). Catalysed by 3-isopropylmalate/(R)-2-methylmalate dehydratase large subunit: leuC; 3-isopropylmalate/(R)-2-methylmalate dehydratase small subunit: leuD.
(4) D-erythro-3-Methylmalate <=> 2-Oxobutanoate. 2-Oxobutanoate + CO2 + NADH + H+ <=> D-erythro-3-Methylmalate + NAD+ (R00994, EC 1.1.1.85). Catalysed by 3-isopropylmalate dehydrogenase: leuB (C1192_12600).

Further reactions
* Pyruvate => (S)-2-Acetolactate. (S)-2-Acetolactate + CO2 <=> 2 Pyruvate (R00226, EC 2.2.1.6). Catalysed by acetolactate synthase I/II/III large subunit: C1192_16725, ilvB (C1192_17140), C1192_12580; acetolactate synthase I/III small subunit: C1192_17145, C1192_12575; acetolactate synthase II small subunit: C1192_16720.
* L-threo-3-Methylaspartate <=> L-Glutamate (R00262, EC 5.4.99.1). Catalysed by methylaspartate mutase sigma subunit: C1192_08680; methylaspartate mutase epsilon subunit: C1192_08690.
* Itaconate <=> Itaconyl-CoA. ATP + Itaconate + CoA <=> ADP + Orthophosphate + Itaconyl-CoA (R02404, EC 6.2.1.5). Catalysed by succinyl-CoA synthetase alpha subunit: C1192_09040; succinyl-CoA synthetase beta subunit: C1192_09045.
* L-threo-3-Methylaspartate => Mesaconate. L-threo-3-Methylaspartate <=> Mesaconate + Ammonia (R03696, EC 4.3.1.2). Catalysed by methylaspartate ammonia-lyase: C1192_08695.
